# DNA damage response > nonhomologous end-joining (NHEJ) repair > LIG4-XRCC4 ligase complex

Organism: Erigeron canadensis
Source: MapMan bin assignment (PLAZA 5.0)

DNA damage response > nonhomologous end-joining (NHEJ) repair > LIG4-XRCC4 ligase complex > DNA ligase component LIG4 (1):
ECA236G0938

DNA damage response > nonhomologous end-joining (NHEJ) repair > LIG4-XRCC4 ligase complex > component XRCC4 (1):
ECA240G1129

Identifier: 14.4.3
Parent bin: DNA damage response > nonhomologous end-joining (NHEJ) repair
Child terms with annotated genes: DNA damage response > nonhomologous end-joining (NHEJ) repair > LIG4-XRCC4 ligase complex > DNA ligase component LIG4 (1); DNA damage response > nonhomologous end-joining (NHEJ) repair > LIG4-XRCC4 ligase complex > component XRCC4 (1)
